L-methionine biosynthesis via salvage pathway in Amycolatopsis albispora

Class: Amino-acid biosynthesis. Proteins placed by automatic annotation (unreviewed entries).

Sub-pathway: L-methionine from S-methyl-5-thio-alpha-D-ribose 1-phosphate
Step 1 of 6: S-methyl-5-thioribose-1-phosphate isomerase (EC 5.3.1.23). Genes: mtnA (A4R43_37910, A0A344LHK3)
  5-(methylsulfanyl)-alpha-D-ribose 1-phosphate = 5-(methylsulfanyl)-D-ribulose 1-phosphate [RHEA:19989]
Step 2 of 6: methylthioribulose 1-phosphate dehydratase (EC 4.2.1.109). Genes: mtnB (A4R43_35060, A0A344LG48)
  5-(methylsulfanyl)-D-ribulose 1-phosphate = 5-methylsulfanyl-2,3-dioxopentyl phosphate + H2O [RHEA:15549]
Step 3 of 6: acireductone synthase (EC 3.1.3.77). Genes: mtnC (A4R43_35065, A0A344LG49)
  5-methylsulfanyl-2,3-dioxopentyl phosphate + H2O = 1,2-dihydroxy-5-(methylsulfanyl)pent-1-en-3-one + phosphate [RHEA:21700]
Step 5 of 6: acireductone dioxygenase (Fe(2+)-requiring) (EC 1.13.11.54); acireductone dioxygenase (Ni(2+)-requiring) (EC 1.13.11.53). Genes: mtnD (A4R43_35055, A0A344LG47)
  1,2-dihydroxy-5-(methylsulfanyl)pent-1-en-3-one + O2 = 4-methylsulfanyl-2-oxobutanoate + formate + 2 H(+) [RHEA:24504]
  1,2-dihydroxy-5-(methylsulfanyl)pent-1-en-3-one + O2 = 3-(methylsulfanyl)propanoate + CO + formate + 2 H(+) [RHEA:14161]
